pentose phosphate pathway

Organism: Musa balbisiana
Source: MbalbisianaCyc enzyme list, placed on PMN pathways by enzyme name (computationally predicted pathway/genome database)

Steps:
[pentose phosphate pathway (oxidative branch) I]
1. D-glucopyranose 6-phosphate + NADP+ => 6-phospho D-glucono-1,5-lactone + NADPH + H+ (EC 1.1.1.49; GLU6PDEHYDROG-RXN)
   enzyme: NADP+-dependent glucose-6-phosphate dehydrogenase, encoded by ITC1587_BCHR10_G29979, ITC1587_BCHR6_G16260, ITC1587_BCHR11_G32137, ITC1587_BCHR6_G17755, ITC1587_BCHR8_G21899, ITC1587_BCHR8_G24557, ITC1587_BCHR9_G25700
2. 6-phospho D-glucono-1,5-lactone + H2O => H+ + D-gluconate 6-phosphate (EC 3.1.1.31; 6PGLUCONOLACT-RXN)
   enzyme: 6-phosphogluconolactonase, encoded by ITC1587_BCHR7_G21390, ITC1587_BCHR4_G09699, ITC1587_BCHR9_G25135, ITC1587_BCHR2_G03397
3. D-gluconate 6-phosphate + NADP+ => D-ribulose 5-phosphate + CO2 + NADPH (EC 1.1.1.44; RXN-9952)
   enzyme: 6-phosphogluconate dehydrogenase, decarboxylating, encoded by ITC1587_BCHR2_G03650, ITC1587_BCHR2_G04684, ITC1587_BCHR3_G06899, ITC1587_BCHR11_G33649, ITC1587_BCHR5_G11973
[pentose phosphate pathway (non-oxidative branch)]
4. D-ribulose 5-phosphate <=> D-xylulose 5-phosphate (EC 5.1.3.1; RIBULP3EPIM-RXN)
   enzyme: ribulose-phosphate 3-epimerase, encoded by ITC1587_BCHR2_G05047, ITC1587_BCHR6_G15738, ITC1587_BCHR11_G33383
5. D-ribulose 5-phosphate <=> D-ribose 5-phosphate (EC 5.3.1.6; RIB5PISOM-RXN)
   enzyme: ribose-5-phosphate isomerase, encoded by ITC1587_BCHR9_G25946, ITC1587_BCHR9_G27509, ITC1587_BCHR3_G08084, ITC1587_BCHR4_G08730, ITC1587_BCHR4_G08962, ITC1587_BCHR4_G09386, ITC1587_BCHR8_G21731, ITC1587_BCHR4_G09608, ITC1587_BCHR4_G09610, ITC1587_BCHR9_G25908
6. D-ribose 5-phosphate + D-xylulose 5-phosphate <=> D-sedoheptulose 7-phosphate + D-glyceraldehyde 3-phosphate (EC 2.2.1.1; 1TRANSKETO-RXN)
   enzyme: transketolase, encoded by ITC1587_BCHR9_G27338, ITC1587_BCHR3_G06195, ITC1587_BCHR3_G06200, ITC1587_BCHRUN_RANDOM_G36196, ITC1587_BCHR11_G31869, ITC1587_BCHRUN_RANDOM_G39504, ITC1587_BCHR1_G01735
   follows step 4
7. D-sedoheptulose 7-phosphate + D-glyceraldehyde 3-phosphate <=> β-D-fructofuranose 6-phosphate + D-erythrose 4-phosphate (EC 2.2.1.2; TRANSALDOL-RXN)
   enzyme: transaldolase, encoded by ITC1587_BCHR2_G05003, ITC1587_BCHRUN_RANDOM_G39504
8. D-erythrose 4-phosphate + D-xylulose 5-phosphate <=> β-D-fructofuranose 6-phosphate + D-glyceraldehyde 3-phosphate (EC 2.2.1.1; 2TRANSKETO-RXN)
   enzyme: transketolase, encoded by ITC1587_BCHR9_G27338, ITC1587_BCHR3_G06195, ITC1587_BCHR3_G06200, ITC1587_BCHRUN_RANDOM_G36196, ITC1587_BCHR11_G31869, ITC1587_BCHRUN_RANDOM_G39504, ITC1587_BCHR1_G01735

Genes (37): ITC1587_BCHR10_G29979, ITC1587_BCHR6_G16260, ITC1587_BCHR11_G32137, ITC1587_BCHR6_G17755, ITC1587_BCHR8_G21899, ITC1587_BCHR8_G24557, ITC1587_BCHR9_G25700, ITC1587_BCHR7_G21390, ITC1587_BCHR4_G09699, ITC1587_BCHR9_G25135, ITC1587_BCHR2_G03397, ITC1587_BCHR2_G03650, ITC1587_BCHR2_G04684, ITC1587_BCHR3_G06899, ITC1587_BCHR11_G33649, ITC1587_BCHR5_G11973, ITC1587_BCHR2_G05047, ITC1587_BCHR6_G15738, ITC1587_BCHR11_G33383, ITC1587_BCHR9_G25946, ITC1587_BCHR9_G27509, ITC1587_BCHR3_G08084, ITC1587_BCHR4_G08730, ITC1587_BCHR4_G08962, ITC1587_BCHR4_G09386, ITC1587_BCHR8_G21731, ITC1587_BCHR4_G09608, ITC1587_BCHR4_G09610, ITC1587_BCHR9_G25908, ITC1587_BCHR9_G27338, ITC1587_BCHR3_G06195, ITC1587_BCHR3_G06200, ITC1587_BCHRUN_RANDOM_G36196, ITC1587_BCHR11_G31869, ITC1587_BCHRUN_RANDOM_G39504, ITC1587_BCHR1_G01735, ITC1587_BCHR2_G05003

Identifier: PENTOSE-P-PWY
Synonyms: pentose shunt; hexose monophosphate shunt; phosphogluconate pathway; superpathway of oxidative and non-oxidative branches of pentose phosphate pathway
Pathway class: Pentose Phosphate Pathways
Sub-pathways: pentose phosphate pathway (non-oxidative branch); pentose phosphate pathway (oxidative branch) I
Evidence in the reference record: computational

Summary (from the reference record of this pathway):
General Information: The pentose phosphate pathway is an alternative way of oxidizing glucose. This oxidation is coupled with NADPH synthesis. The pathway has two primary reaction sequences: the pentose phosphate pathway (oxidative branch) I and the pentose phosphate pathway (non-oxidative branch). In the former, β-D-glucose 6-phosphate is oxidized to D-ribulose 5-phosphate; this step is the source of reducing equivalents for biosynthesis reactions in the shape of NADPH. The subsequent non-oxidative portion represents a series of transaldolase and transketolase reactions, in which D-ribulose 5-phosphate is converted into β-D-fructofuranose 6-phosphate and D-glyceraldehyde 3-phosphate. As a result this pathway is a source of reducing power and is also important for the conversion of hexoses to pentoses. This pathway is usually understood to be cytosolic. However, it was shown in spinach that the complete set of pentose phosphate pathway enzymes could be found in the chloroplasts of leaf cells, whereas only enzymes covering the first two steps of the pathway could be found in the cytosol [PMID 12228497].
